L-arginine degradation via ADI pathway in Streptomyces populi

Class: Amino-acid degradation. Proteins placed by automatic annotation (unreviewed entries).

Sub-pathway: carbamoyl phosphate from L-arginine
Step 1 of 2: arginine deiminase (EC 3.5.3.6). Genes: arcA (CW362_12945, A0A2I0SRV4), arcA (CW362_05285, A0A2I0SVX4)
  L-arginine + H2O = L-citrulline + NH4(+) [RHEA:19597]
